Protein homeostasis > ubiquitin-proteasome system > membrane-associated protein degradation > ER-associated protein degradation (ERAD) > substrate extraction > membrane protein retrotranslocase (DFM1)
Spirodela polyrhiza, MapMan bin assignment (MapMan store resource 545)

Identifier: 19.2.4.2.2.2
Parent bin: Protein homeostasis > ubiquitin-proteasome system > membrane-associated protein degradation > ER-associated protein degradation (ERAD) > substrate extraction

Genes assigned to this bin (3):
- spipo14g0051100
- spipo18g0006000
- spipo7g0017000
